L-methionine biosynthesis via salvage pathway in Alicyclobacillus sacchari

Class: Amino-acid biosynthesis. Proteins placed by automatic annotation (unreviewed entries).

Sub-pathway: L-methionine from S-methyl-5-thio-alpha-D-ribose 1-phosphate
Step 1 of 6: S-methyl-5-thioribose-1-phosphate isomerase (EC 5.3.1.23). Genes: mtnA (C7445_102254, A0A4R8LSZ6)
  5-(methylsulfanyl)-alpha-D-ribose 1-phosphate = 5-(methylsulfanyl)-D-ribulose 1-phosphate [RHEA:19989]
Step 2 of 6: methylthioribulose 1-phosphate dehydratase (EC 4.2.1.109). Genes: mtnB (C7445_10777, A0A4R8LN22)
  5-(methylsulfanyl)-D-ribulose 1-phosphate = 5-methylsulfanyl-2,3-dioxopentyl phosphate + H2O [RHEA:15549]
Step 5 of 6: acireductone dioxygenase (Fe(2+)-requiring) (EC 1.13.11.54); acireductone dioxygenase (Ni(2+)-requiring) (EC 1.13.11.53). Genes: mtnD (C7445_10772, A0A4R8LLY9)
  1,2-dihydroxy-5-(methylsulfanyl)pent-1-en-3-one + O2 = 4-methylsulfanyl-2-oxobutanoate + formate + 2 H(+) [RHEA:24504]
  1,2-dihydroxy-5-(methylsulfanyl)pent-1-en-3-one + O2 = 3-(methylsulfanyl)propanoate + CO + formate + 2 H(+) [RHEA:14161]
